Pathway: Autophagy - other - Coffea arabica (coffee)
KEGG pathway carb04136
Organism: Coffea arabica (coffee) (Eukaryotes > Plants > Eudicots > Madder family)
The steps and any description are KEGG's general ones. This genome's genes are matched to them by orthology.
Only part of this genome's gene assignments is listed here.
Class: Cellular Processes > Transport and catabolism

[Interactions and regulation (reference wiring, genes placed by orthology)]
The complex of 113696178 [RAPTOR] + 113697181 [MLST8] inhibits 113701388 [ATG101] by phosphorylation.
113698293 [PPP2C]/140021697 [PPP2C] inhibits 113701388 [ATG101] by dephosphorylation.
113709106 [ATG4] activates 113688169 [GABARAP] group (113688169 [GABARAP], 113690512 [GABARAP], 113703939 [GABARAP], 113709115 [GABARAP]).
113709106 [ATG4] inhibits the complex of 113688169 [GABARAP] group + Phosphatidylethanolamine.
140004083 [ATG7] activates 113688169 [GABARAP] group.

[Genes]
113698293: serine/threonine-protein phosphatase PP2A-2 catalytic subunit isoform X1 [K04382; EC 3.1.3.16]
140021697: serine/threonine-protein phosphatase PP2A-2 catalytic subunit [K04382; EC 3.1.3.16]
113696178: regulatory-associated protein of TOR 1-like isoform X1 [K07204]
113697181: target of rapamycin complex subunit LST8 [K08266]
140035461: beclin-1-like protein isoform X1 [K08334]
140004083: ubiquitin-like modifier-activating enzyme atg7 isoform X1 [K08337]
113688169: autophagy-related protein 8C-like [K08341]
113690512: autophagy-related protein 8C-like [K08341]
113703939: autophagy-related protein 8f [K08341]
113709115: autophagy-related protein 8C [K08341]
113709106: cysteine protease ATG4-like [K08342; EC 3.4.22.-]
113701388: autophagy-related protein 101 [K19730]
